One subsystem of EMBL GEMs Rickettsia typhi str Wilmington, a genome-scale metabolic model of Rickettsia typhi str Wilmington: 5 reactions and 1 gene.
The model file names no subsystems; reactions are grouped by the subsystem or pathway that their identifiers have in BiGG, VMH, KEGG or MetaCyc, so a group may be only a fragment of its pathway.

1. Ribose-5-phosphate isomerase, EC 5.3.1.6
   Alpha-D-Ribose 5-phosphate <=> D-Ribulose 5-phosphate  (cytosol)
   Genes: WP_004597385.1

2. Ribulose 5-phosphate 3-epimerase, EC 5.1.3.1
   D-Ribulose 5-phosphate <=> D-Xylulose 5-phosphate  (cytosol)

3. Transketolase, EC 2.2.1.1
   Alpha-D-Ribose 5-phosphate + D-Xylulose 5-phosphate <=> Glyceraldehyde 3-phosphate + Sedoheptulose 7-phosphate  (cytosol)

4. Transaldolase, EC 2.2.1.2
   Glyceraldehyde 3-phosphate + Sedoheptulose 7-phosphate <=> D-Erythrose 4-phosphate + D-Fructose 6-phosphate  (cytosol)

5. Transketolase, EC 2.2.1.1
   D-Erythrose 4-phosphate + D-Xylulose 5-phosphate <=> D-Fructose 6-phosphate + Glyceraldehyde 3-phosphate  (cytosol)

Subsystem: Pentose phosphate pathway